Photosynthesis > photophosphorylation > cytochrome b6/f complex
Fragaria vesca, MapMan bin assignment (PLAZA 5.0)

Identifier: 1.1.2
Parent bin: Photosynthesis > photophosphorylation
Child terms with annotated genes: Photosynthesis > photophosphorylation > cytochrome b6/f complex > Rieske iron-sulfur component PetC (1); Photosynthesis > photophosphorylation > cytochrome b6/f complex > component PetM/VII (3); Photosynthesis > photophosphorylation > cytochrome b6/f complex > assembly (12)

Photosynthesis > photophosphorylation > cytochrome b6/f complex > Rieske iron-sulfur component PetC (1):
- FvH4_6g44370

Photosynthesis > photophosphorylation > cytochrome b6/f complex > component PetM/VII (3):
- FvH4_2g07330
- FvH4_1g27200
- FvH4_7g04430

Photosynthesis > photophosphorylation > cytochrome b6/f complex > assembly (12):
FvH4_1g14520, FvH4_7g02100, FvH4_4g36740, FvH4_7g15530, FvH4_6g54310, FvH4_6g46430, FvH4_7g29023, FvH4_3g20940, FvH4_4g35320, FvH4_5g17480, FvH4_2g07950, FvH4_1g29190
